Organism: Oryza sativa ssp. japonica
Source: MapMan bin assignment (PLAZA 5.0)

Genes assigned to this bin (2):
- LOC4349653 (small ribosomal subunit protein uS9)
- LOC4351374 (small ribosomal subunit protein uS9)

MapMan bin: Protein biosynthesis > ribosome biogenesis > small ribosomal subunit (SSU) > SSU proteome > component RPS16
Identifier: 17.1.3.1.18
Parent bin: Protein biosynthesis > ribosome biogenesis > small ribosomal subunit (SSU) > SSU proteome
